A KEGG organism pathway
Organism: Molothrus aeneus (bronzed cowbird) (Eukaryotes > Animals > Birds > Passeriformes)
Projected from a reference pathway through KEGG orthologs, so not all of it need apply to this organism.
Only part of this genome's gene assignments is listed here.

Interactions and regulation (reference wiring, genes placed by orthology)
- CUBN binds AMN.
- Cyanocobalamin/Methylcobalamin/Cobamide coenzyme binds CUBN.

Genes
- BTD (136559665): biotinidase [K01435; EC 3.5.1.12]
- ABCC1 (136563324): ATP-binding cassette, subfamily C (CFTR/MRP), member 1 [K05665; EC 7.6.2.3]
- ABCD4 (136557588): ATP-binding cassette, subfamily D (ALD), member 4 [K05678; EC 7.6.2.8]
- APOA1 (136565642): apolipoprotein A-I [K08757]
- APOA4 (136565675): apolipoprotein A-IV [K08760]
- SCARB1 (136564391): scavenger receptor class B, member 1 [K13885]
- 136559384: pancreatic triacylglycerol lipase [K14073; EC 3.1.1.3]
- SLC5A6 (136555116): solute carrier family 5 (sodium-dependent multivitamin transporter), member 6 [K14386]
- APOB (136554041): apolipoprotein B [K14462]
- 136569995: glutamate carboxypeptidase II (folate hydrolase 1) [K14592; EC 3.4.17.21]
- SLC19A1 (136558603): solute carrier family 19 (folate transporter), member 1 [K14609]
- SLC46A1 (136565088): MFS transporter, PCFT/HCP family, solute carrier family 46 (folate transporter), member 1 [K14613]
- CUBN (136564371): cubilin [K14616]
- LMBRD1 (136554997): LMBR1 domain-containing protein 1 [K14617]
- SLC52A3 (136564021): riboflavin transporter 2 [K14620]
- PLB1 (136555261): phospholipase B1, membrane-associated [K14621; EC 3.1.1.4, 3.1.1.5]
- AMN (136558150): protein amnionless [K18259]

Name of this pathway: Vitamin digestion and absorption - Molothrus aeneus (bronzed cowbird)
KEGG pathway maen04977
Class: Organismal Systems > Digestive system

Vitamins are a diverse and chemically unrelated group of organic substances that share a common feature of being essential for normal health and well-being. They catalyze numerous biochemical reactions. Because humans and other mammals cannot synthesize these compounds (except for some synthesis of niacin), they must obtain them from exogenous sources via intestinal absorption. Vitamins are classified based on their solubility in water or fat. Most of the water-soluble vitamins are transported across the small intestinal membrane by carrier-mediated mechanisms, but vitamin B12, cobalamin, is transported by a receptor-mediated mechanism. Intestinal absorption of fat-soluble vitamins requires all of the processes needed for fat absorption. After digestion, these vitamins and the products of pancreatic hydrolysis of triglycerides (TG) are emulsified by bile salts to form mixed micelles which are taken up by intestinal enterocytes and incorporated into chylomicrons (CM). CM are then secreted into the lymphatic system, and finally moves into the plasma.
